Organism: Marixanthomonas SCSIO 43207, genome GCF_019904255.1 (Bacteroidota); 20 of 26 orthologous groups of one pathway present.

- AlaS, Alanyl-tRNA synthetase (COG0013; EC 6.1.1.7): INR76_RS01830 (WP_223108968.1, 870 aa)
- AsnS, Aspartyl/asparaginyl-tRNA synthetase (COG0017; EC 6.1.1.22): INR76_RS02865 (WP_223109156.1, 480 aa)
- ArgS, Arginyl-tRNA synthetase (COG0018; EC 6.1.1.19): INR76_RS07370 (WP_223107269.1, 591 aa)
- AspS, Aspartyl-tRNA synthetase (COG0173; EC 6.1.1.12): INR76_RS02980 (WP_223109178.1, 584 aa)
- CysS, Cysteinyl-tRNA synthetase (COG0215; EC 6.1.1.16): INR76_RS00980 (WP_223108762.1, 494 aa)
- GatA, Asp-tRNAAsn/Glu-tRNAGln amidotransferase A subunit or related amidase (COG0154; EC 6.3.5.7): INR76_RS01785 (WP_223108959.1, 553 aa)
- GRS1, Glycyl-tRNA synthetase (COG0423; EC 6.1.1.14): INR76_RS03165 (WP_223109212.1, 511 aa)
- HisS, Histidyl-tRNA synthetase (COG0124; EC 6.1.1.21): INR76_RS12180 (WP_223108239.1, 456 aa)
- IleS, Isoleucyl-tRNA synthetase (COG0060; EC 6.1.1.5): INR76_RS04730 (WP_223109510.1, 1134 aa)
- LeuS, Leucyl-tRNA synthetase (COG0495; EC 6.1.1.4): INR76_RS05145 (WP_223109587.1, 1007 aa)
- LysU, Lysyl-tRNA synthetase (class II) (COG1190; EC 6.1.1.6): INR76_RS06815 (WP_223109904.1, 564 aa)
- MetG, Methionyl-tRNA synthetase (COG0143; EC 6.1.1.10): INR76_RS04830 (WP_223109965.1, 689 aa)
- PheS, Phenylalanyl-tRNA synthetase alpha subunit (COG0016; EC 6.1.1.20): INR76_RS04295 (WP_223109427.1, 339 aa)
- PheT, Phenylalanyl-tRNA synthetase beta subunit (COG0072; EC 6.1.1.20): INR76_RS09205 (WP_223107610.1, 808 aa)
- ProS, Prolyl-tRNA synthetase (COG0442; EC 6.1.1.15): INR76_RS01065 (WP_223108782.1, 491 aa)
- SerS, Seryl-tRNA synthetase (COG0172; EC 6.1.1.11): INR76_RS05425 (WP_223109642.1, 423 aa)
- TrpS, Tryptophanyl-tRNA synthetase (COG0180; EC 6.1.1.2): INR76_RS03685 (WP_223109312.1, 322 aa)
- TyrS, Tyrosyl-tRNA synthetase (COG0162; EC 6.1.1.1): INR76_RS05200 (WP_223109598.1, 432 aa)
- ThrS, Threonyl-tRNA synthetase (COG0441; EC 6.1.1.3): INR76_RS08760 (WP_223107528.1, 649 aa)
- ValS, Valyl-tRNA synthetase (COG0525; EC 6.1.1.9): INR76_RS00965 (WP_223108755.1, 876 aa)
Not found in this genome: GatB (COG0064), GatC (COG0721), GlyS (COG0751), GlyQ (COG0752), LysS (COG1384), SepRS (COG2024)

Pathway or system: Aminoacyl-tRNA synthetases.
